(R)-pantothenate biosynthesis in Leisingera methylohalidivorans DSM 14336

Class: Cofactor biosynthesis. Proteins placed by automatic annotation (unreviewed entries).

Sub-pathway: (R)-pantoate from 3-methyl-2-oxobutanoate
Step 1 of 2: 3-methyl-2-oxobutanoate hydroxymethyltransferase (EC 2.1.2.11). Genes: panB (METH_18980, V9VUK9)
  (6R)-5,10-methylene-5,6,7,8-tetrahydrofolate + 3-methyl-2-oxobutanoate + H2O = 2-dehydropantoate + (6S)-5,6,7,8-tetrahydrofolate [RHEA:11824]

Sub-pathway: (R)-pantothenate from (R)-pantoate and beta-alanine
Step 1 of 1: pantoate--beta-alanine ligase (AMP-forming) (EC 6.3.2.1). Genes: panC (METH_18975, V9VYH9)
  (R)-pantoate + beta-alanine + ATP = (R)-pantothenate + AMP + diphosphate + H(+) [RHEA:10912]
